EMBL GEMs Piscirickettsia litoralis Y2: Oxidative Phosphorylation
Organism: Piscirickettsia litoralis Y2
10 reactions and 17 genes.
The model file names no subsystems; reactions are grouped by the subsystem or pathway that their identifiers have in BiGG, VMH, KEGG or MetaCyc, so a group may be only a fragment of its pathway.

reaction | equation | compartment | EC | gene rule | PMID
ATPS4rpp: ATP synthase (four protons for one ATP) (periplasm) | ADP [cytosol] + Phosphate [cytosol] + 4 H+ [periplasm] -> ATP [cytosol] + 3 H+ [cytosol] + H2O [cytosol] | several | 3.6.3.14 | - | -
CYTBO3: Cytochrome oxidase bo3 (ubiquinol-8: 2.5 protons) | 2.5 H+ [cytosol] + 0.5 O2 [cytosol] + Ubiquinol-8 [cytosol] -> H2O [cytosol] + Ubiquinone-8 [cytosol] + 2.5 H+ [extracellular space] | several | - | WP_069311714.1 and WP_069311715.1 and WP_069312823.1 and WP_077216695.1 | -
CYTBO3_4pp: Cytochrome oxidase bo3 (ubiquinol-8: 4 protons) (periplasm) | 4 H+ [cytosol] + 0.5 O2 [cytosol] + Ubiquinol-8 [cytosol] -> H2O [cytosol] + Ubiquinone-8 [cytosol] + 4 H+ [periplasm] | several | - | (WP_069311714.1 and WP_069311715.1 and WP_069312823.1 and WP_069312825.1) or (WP_069311714.1 and WP_069311715.1 and WP_069312823.1 and WP_077216695.1) or (WP_069311715.1 and WP_069312822.1 and WP_069312823.1 and WP_077216695.1) | -
DMSOR2e: Dimethyl sulfoxide reductase (Demethylmenaquinol 8) | 2-Demethylmenaquinol 8 [cytosol] + Dimethyl sulfoxide [extracellular space] -> 2-Demethylmenaquinone 8 [cytosol] + Dimethyl sulfide [extracellular space] + H2O [extracellular space] | several | - | - | -
NADH10: NADH dehydrogenase (menaquinone-8 & 0 protons) | H+ + Menaquinone 8 + Nicotinamide adenine dinucleotide - reduced -> Menaquinol 8 + Nicotinamide adenine dinucleotide | cytosol | - | WP_069311498.1 | -
NADPHQR2: NADPH Quinone Reductase (Ubiquinone-8) | H+ + Nicotinamide adenine dinucleotide phosphate - reduced + Ubiquinone-8 -> Nicotinamide adenine dinucleotide phosphate + Ubiquinol-8 | cytosol | - | WP_069313989.1 | -
NADPHQR3: NADPH Quinone Reductase (Menaquinone-8) | H+ + Menaquinone 8 + Nicotinamide adenine dinucleotide phosphate - reduced -> Menaquinol 8 + Nicotinamide adenine dinucleotide phosphate | cytosol | - | WP_069311498.1 | -
QRr | H+ + Nicotinamide adenine dinucleotide phosphate - reduced + Ubiquinone -> Nicotinamide adenine dinucleotide phosphate + Ubiquinol | cytosol | - | WP_069311612.1 | -
SUCDi: Succinate dehydrogenase (irreversible) | Ubiquinone-8 + Succinate -> Fumarate + Ubiquinol-8 | cytosol | - | WP_069312482.1 and WP_069312483.1 and WP_069312484.1 and WP_069312485.1 | -
TRDR: Thioredoxin reductase (NADPH) | H+ + Nicotinamide adenine dinucleotide phosphate - reduced + Oxidized thioredoxin -> Nicotinamide adenine dinucleotide phosphate + Reduced thioredoxin | cytosol | 1.8.1.9 | WP_069313580.1 or WP_069313588.1 or WP_077216744.1 or (WP_069312945.1 and WP_069313588.1) or (WP_069313580.1 and WP_069313588.1) | -